A KEGG organism pathway
Organism: Salipiger abyssi (Prokaryotes > Bacteria > Alphaproteobacteria > Salipiger)
Genes are placed on KEGG's reference pathway by orthology. The organism may not use every step.

## Reactions
- Daidzin => Daidzein. Daidzin + H2O <=> Daidzein + beta-D-Glucose (R13051, EC 3.2.1.21). Catalysed by beta-glucosidase: Ga0080574_TMP4449.
- Genistin => Genistein. Genistin + H2O <=> Genistein + beta-D-Glucose (R13052, EC 3.2.1.21). Catalysed by beta-glucosidase: Ga0080574_TMP4449.
- Isoquercitrin => Quercetin. Isoquercitrin + H2O <=> Quercetin + beta-D-Glucose (R13065, EC 3.2.1.21). Catalysed by beta-glucosidase: Ga0080574_TMP4449.
- Naringenin 7-O-beta-D-glucoside => Naringenin. Naringenin 7-O-beta-D-glucoside + H2O <=> Naringenin + beta-D-Glucose (R13081, EC 3.2.1.21). Catalysed by beta-glucosidase: Ga0080574_TMP4449.

Name of this pathway: Degradation of flavonoids - Salipiger abyssi
KEGG pathway paby00946
Class: Metabolism > Biosynthesis of other secondary metabolites
